Folate biosynthesis in Allobaculum mucilyticum 128

Genome GCF_022701195.1 (Erysipelotrichia); 2 of 9 orthologous groups present.

- FolC, Folylpolyglutamate synthase/Dihydrofolate synthase (COG0285; EC 6.3.2.12;EC 6.3.2.17): KWG62_RS07765 (WP_230227951.1, 386 aa)
  7,8-dihydropteroate + L-glutamate + ATP = 7,8-dihydrofolate + ADP + phosphate + H(+); (6S)-5,6,7,8-tetrahydrofolyl-(gamma-L-Glu)(n) + L-glutamate + ATP = (6S)-5,6,7,8-tetrahydrofolyl-(gamma-L-Glu)(n+1) + ADP + phosphate + H(+)
- FolA, Dihydrofolate reductase (COG0262; EC 1.5.1.3): KWG62_RS01215 (WP_230228752.1, 192 aa), KWG62_RS01685 (WP_230226334.1, 165 aa)
  (6S)-5,6,7,8-tetrahydrofolate + NADP(+) = 7,8-dihydrofolate + NADPH + H(+)
Not found in this genome: FolE (COG0302), FolE2 (COG1469), NIF3 (COG0327), PhoA (COG1785), FolB (COG1539), FolK (COG0801), FolP (COG0294)
